# Valine, leucine and isoleucine biosynthesis - Pediococcus acidilactici
KEGG pathway paci00290
Organism: Pediococcus acidilactici (Prokaryotes > Bacteria > Bacilli > Pediococcus)
The steps and any description are KEGG's general ones. This genome's genes are matched to them by orthology.
Class: Metabolism > Amino acid metabolism

Reactions
* Pyruvate => (S)-2-Acetolactate. (S)-2-Acetolactate + CO2 <=> 2 Pyruvate (R00226, EC 2.2.1.6). Catalysed by acetolactate synthase I/II/III large subunit: A4V11_08800.
* 2-Oxobutanoate => (S)-2-Aceto-2-hydroxybutanoate. Pyruvate + 2-Oxobutanoate <=> (S)-2-Aceto-2-hydroxybutanoate + CO2 (R08648, EC 2.2.1.6). Catalysed by acetolactate synthase I/II/III large subunit: A4V11_08800.
* L-Threonine => 2-Oxobutanoate. L-Threonine <=> 2-Oxobutanoate + Ammonia (R00996, EC 4.3.1.19). Catalysed by threonine dehydratase: A4V11_00170.
